DTDP-L-rhamnose biosynthesis in Streptococcus salivarius K12

Class: Carbohydrate biosynthesis. Proteins placed by automatic annotation (unreviewed entries).

Other members. Genes: RSSL_00471 (J7SHQ3)
